Organism: Bombyx mandarina. Proteins placed by automatic annotation (unreviewed entries).

Member: protein xylosyltransferase (EC 2.4.2.26). Genes: LOC114242724 (A0A6J2JJP4)
  L-seryl-[protein] + UDP-alpha-D-xylose = 3-O-(beta-D-xylosyl)-L-seryl-[protein] + UDP + H(+) [RHEA:50192]

Pathway: chondroitin sulfate biosynthesis (glycan metabolism) in Bombyx mandarina.
